KDO(2)-lipid A biosynthesis in Pseudobdellovibrio exovorus JSS

Class: Glycolipid biosynthesis. Proteins placed by automatic annotation (unreviewed entries).

Other members. Genes: acpP (A11Q_1323, M4VQW1)
